L-glutamate biosynthesis via GLT pathway in Spizellomyces punctatus DAOM BR117

Class: Amino-acid biosynthesis. Proteins placed by automatic annotation (unreviewed entries).

Sub-pathway: L-glutamate from 2-oxoglutarate and L-glutamine (NAD(+) route)
Step 1 of 1: glutamate synthase (NADH) (EC 1.4.1.14). Genes: SPPG_06506 (A0A0L0HAZ7)
  2 L-glutamate + NAD(+) = L-glutamine + 2-oxoglutarate + NADH + H(+) [RHEA:13753]
